Organism: Halolactibacillus alkaliphilus. Proteins placed by automatic annotation (unreviewed entries).

Sub-pathway: UDP from UMP (UMPK route)
Step 1 of 1: UMP kinase (EC 2.7.4.22). Genes: pyrH (HAL01_02720, A0A511WYU6)
  UMP + ATP = UDP + ADP [RHEA:24400]

Sub-pathway: CTP from UDP
Step 2 of 2: CTP synthase (glutamine hydrolyzing) (EC 6.3.4.2). Genes: pyrG (HAL01_19090, A0A511X3E6)
  UTP + L-glutamine + ATP + H2O = CTP + L-glutamate + ADP + phosphate + 2 H(+) [RHEA:26426]
  UTP + NH4(+) + ATP = CTP + ADP + phosphate + 2 H(+) [RHEA:16597]
  L-glutamine + H2O = L-glutamate + NH4(+) [RHEA:15889]

Pathway: CTP biosynthesis via de novo pathway (pyrimidine metabolism) in Halolactibacillus alkaliphilus.
